Organism: Sphingomonas pseudosanguinis. Proteins placed by automatic annotation (unreviewed entries).

Sub-pathway: L-leucine from 3-methyl-2-oxobutanoate
Step 1 of 4: 2-isopropylmalate synthase (EC 2.3.3.13). Genes: leuA (GGR48_003232, A0A7W6F4C2)
  3-methyl-2-oxobutanoate + acetyl-CoA + H2O = (2S)-2-isopropylmalate + CoA + H(+) [RHEA:21524]
Step 2 of 4: 3-isopropylmalate dehydratase (EC 4.2.1.33). Genes: leuC (GGR48_002517, A0A7W6F3I7), leuD (GGR48_002519, A0A7W6F3L7)
  (2R,3S)-3-isopropylmalate = (2S)-2-isopropylmalate [RHEA:32287]
Step 3 of 4: 3-isopropylmalate dehydrogenase (EC 1.1.1.85). Genes: leuB (GGR48_003195, A0A7W6ADA7)
  (2R,3S)-3-isopropylmalate + NAD(+) = 4-methyl-2-oxopentanoate + CO2 + NADH [RHEA:32271]
Step 4 of 4: branched-chain-amino-acid transaminase (EC 2.6.1.42). Genes: GGR48_002047 (A0A7W6A9C6)
  L-isoleucine + 2-oxoglutarate = (S)-3-methyl-2-oxopentanoate + L-glutamate [RHEA:24801]
  L-leucine + 2-oxoglutarate = 4-methyl-2-oxopentanoate + L-glutamate [RHEA:18321]
  L-valine + 2-oxoglutarate = 3-methyl-2-oxobutanoate + L-glutamate [RHEA:24813]

Pathway: L-leucine biosynthesis (amino-acid biosynthesis) in Sphingomonas pseudosanguinis.
